Pathway: Mismatch repair - Sinorhizobium fredii HH103
KEGG pathway sfh03430
Organism: Sinorhizobium fredii HH103 (Prokaryotes > Bacteria > Alphaproteobacteria > Sinorhizobium)
Projected from a reference pathway through KEGG orthologs, so not all of it need apply to this organism.
Class: Genetic Information Processing > Replication and repair

DNA mismatch repair (MMR) is a highly conserved biological pathway that plays a key role in maintaining genomic stability. MMR corrects DNA mismatches generated during DNA replication, thereby preventing mutations from becoming permanent in dividing cells. MMR also suppresses homologous recombination and was recently shown to play a role in DNA damage signaling. Defects in MMR are associated with genome-wide instability, predisposition to certain types of cancer including HNPCC, resistance to certain chemotherapeutic agents, and abnormalities in meiosis and sterility in mammalian systems. The Escherichia coli MMR pathway has been extensively studied and is well characterized. In E. coli, the mismatch-activated MutS-MutL-ATP complex licenses MutH to incise the nearest unmethylated GATC sequence. UvrD and an exonuclease generate a gap. This gap is filled by pol III and DNA ligase. The GATC sites are then methylated by Dam. Several human MMR proteins have been identified based on their homology to E. coli MMR proteins. These include human homologs of MutS and MutL. Although E. coli MutS and MutL proteins are homodimers, human MutS and MutL homologs are heterodimers. The role of hemimethylated dGATC sites as a signal for strand discrimination is not conserved from E. coli to human. Human MMR is presumed to be nick-directed in vivo, and is thought to discriminate daughter and template strands using a strand-specific nick.

## Genes
mutS (SFHH103_00029): DNA mismatch repair protein mutS [K03555]
mutL (SFHH103_00496): DNA mismatch repair protein mutL [K03572]
uvrD (SFHH103_01977): DNA helicase II [K03657; EC 5.6.2.4]
uvrD (SFHH103_05634): ATP-dependent DNA helicase [K03657; EC 5.6.2.4]
xseA (SFHH103_03872): exodeoxyribonuclease VII large subunit [K03601; EC 3.1.11.6]
xseB (SFHH103_00559): exodeoxyribonuclease small subunit [K03602; EC 3.1.11.6]
recJ (SFHH103_01302): single-stranded-DNA-specific exonuclease RecJ [K07462; EC 3.1.-.-]
SFHH103_01452: Single-stranded DNA-binding protein SSB; Helix-destabilizing protein [K03111]
dnaE (SFHH103_01009): DNA polymerase III alpha subunit [K02337; EC 2.7.7.7]
dnan1 (SFHH103_01670): DNA polymerase III subunit beta [K02338; EC 2.7.7.7]
dnan3 (SFHH103_03906): DNA polymerase III beta subunit [K02338; EC 2.7.7.7]
dnaX (SFHH103_03791): DNA polymerase III, subunits gamma and tau [K02343; EC 2.7.7.7]
holA (SFHH103_03490): DNA polymerase III, delta subunit protein [K02340; EC 2.7.7.7]
SFHH103_01493: DNA polymerase III, delta prime subunit [K02341; EC 2.7.7.7]
dnaQ (SFHH103_03503): DNA polymerase III, epsilon subunit [K02342; EC 2.7.7.7]
holC (SFHH103_00834): putative DNA polymerase III chi subunit [K02339; EC 2.7.7.7]
ligA (SFHH103_01996): DNA ligase [K01972; EC 6.5.1.2]
